Pentose and glucuronate interconversions in unclassified Oscillibacter (metagenomic species pangenome msp_0505)
Subsystem of Gut microbiome atlas model msp_0505, a genome-scale metabolic model of unclassified Oscillibacter (metagenomic species pangenome msp_0505). It holds 4 reactions.
The model file names no subsystems; reactions are grouped by the subsystem or pathway that their identifiers have in BiGG, VMH, KEGG or MetaCyc, so a group may be only a fragment of its pathway.

reaction | equation | compartment | EC | gene rule | PMID
D-Altronate hydro-lyase | D-Altronate → H2O + 2-keto-3-deoxygluconate | cytosol | 4.2.1.7 | - | -
ATP:D-xylulose 5-phosphotransferase | ATP + D-Lyxulose → ADP + D-Xylulose5-phosphate | cytosol | 2.7.1.17 | - | -
D-Altronate:NAD+ 3-oxidoreductase | NAD + D-Altronate ⇌ NADH + H+ + D-Tagaturonate | cytosol | 1.1.1.58 | - | -
rxn05122 | H2O + Digalacturonate → 2 D-Galacturonate | cytosol | 3.2.1.67 | - | -